Transport, Outer Membrane in Aliifodinibius roseus DSM 21986
Subsystem of EMBL GEMs Aliifodinibius roseus DSM 21986, a genome-scale metabolic model of Aliifodinibius roseus DSM 21986. It holds 22 reactions and 7 genes.
The model file names no subsystems; reactions are grouped by the subsystem or pathway that their identifiers have in BiGG, VMH, KEGG or MetaCyc, so a group may be only a fragment of its pathway.

- 3-Methylbutanoic acid [extracellular space] <=> 3-Methylbutanoic acid [periplasm]. 3-methylbutanoic acid transport via diffusion (extracellular to periplasm), encoded by WP_073062736.1.
- 4-Hydroxybenzoate [extracellular space] <=> 4-Hydroxybenzoate [periplasm]. 4-Hydroxybenzoate transport (extracellular), encoded by WP_073062736.1.
- N-Acetylneuraminate [extracellular space] <=> N-Acetylneuraminate [periplasm]. N-acetylneuraminate transport via diffusion (extracellular to periplasm), no gene assigned.
- Aerobactin minus Fe3 [periplasm] + H+ [periplasm] => H+ [cytosol] + Aerobactin minus Fe3 [extracellular space]. Aerobactin secretion (to extracellular), no gene assigned.
- Aerobactin [extracellular space] + H+ [periplasm] => H+ [cytosol] + Aerobactin [periplasm]. Aerobactin transport via ton system (extracellular), no gene assigned.
- Arsenate [extracellular space] <=> Arsenate [periplasm]. Arsenate transporter (extracellular to periplasm), encoded by WP_073062736.1.
- Dodecanoate (n-C12:0) [extracellular space] => Dodecanoate (n-C12:0) [periplasm]. Fatty acid (dodecanoate) transport via facilitated irreversible diffusion (extracellular to periplasm), encoded by WP_073063829.1.
- Fe-enterobactin [extracellular space] + H+ [periplasm] => H+ [cytosol] + Fe-enterobactin [periplasm]. Fe-enterobactin transport via ton system (extracellular), no gene assigned.
- Guanine [extracellular space] <=> Guanine [periplasm]. Guanine transport via diffusion (extracellular to periplasm), encoded by WP_073062736.1.
- Hexadecanoate (n-C16:0) [extracellular space] => Hexadecanoate (n-C16:0) [periplasm]. Hexadecanoate transport via facilitated irreversible diffusion (extracellular to periplasm), encoded by WP_073063829.1.
- Hexadecenoate (n-C16:1) [extracellular space] => Hexadecenoate (n-C16:1) [periplasm]. Hexadecenoate transport via facilitated irreversible diffusion (extracellular to periplasm), encoded by WP_073063829.1.
- 4-Hydroxyphenylacetate [extracellular space] <=> 4-Hydroxyphenylacetate [periplasm]. 4-hydroxyphenylacetate transport via diffusion (extracellular to periplasm), encoded by WP_073063926.1.
- Isobutyrate [extracellular space] <=> Isobutyrate [periplasm]. Isobutyrate transport via diffusion (extracellular to periplasm), encoded by WP_073062736.1.
- Octadecanoate (n-C18:0) [extracellular space] => Octadecanoate (n-C18:0) [periplasm]. Octadecanoate transport via facilitated irreversible diffusion (extracellular to periplasm), encoded by WP_073063829.1.
- Oxalate [extracellular space] <=> Oxalate [periplasm]. Oxalate:Formate antiporter (extracellular to periplasm), encoded by WP_073062736.1.
- Toluene [extracellular space] <=> Toluene [periplasm]. Toluene  outer membrane porin transport, encoded by WP_073062736.1.
- Tetradecanoate (n-C14:0) [extracellular space] => Tetradecanoate (n-C14:0) [periplasm]. Tetradecanoate transport via facilitated irreversible diffusion (extracellular to periplasm), encoded by WP_073063829.1.
- Tetradecenoate (n-C14:1) [extracellular space] => Tetradecenoate (n-C14:1) [periplasm]. Tetradecenoate transport via facilitated irreversible diffusion (extracellular to periplasm), encoded by WP_073063829.1.
- Novobiocin [extracellular space] <=> Novobiocin [periplasm]. Novobiocin transport via diffusion (extracellular to periplasm), spontaneous (no gene).
- H+ [periplasm] + Novobiocin [periplasm] => H+ [cytosol] + Novobiocin [extracellular space]. Novobiocin transport via TolC system, encoded by (WP_073061891.1 and WP_073063453.1 and WP_084088296.1) or (WP_073063453.1 and WP_073066624.1 and WP_084088296.1).
- Rifampin [extracellular space] <=> Rifampin [periplasm]. Rifampin transport via diffusion (extracellular to periplasm), spontaneous (no gene).
- H+ [periplasm] + Rifampin [periplasm] => H+ [cytosol] + Rifampin [extracellular space]. Rifampin transport via TolC system, encoded by (WP_073061891.1 and WP_073063453.1 and WP_084088296.1) or (WP_073063453.1 and WP_073066624.1 and WP_084088296.1).

Genes: WP_073062736.1, WP_073063829.1, WP_073063926.1, WP_073061891.1, WP_073063453.1, WP_084088296.1, WP_073066624.1